Atrazine degradation - Acinetobacter vivianii
KEGG pathway aviv00791
Organism: Acinetobacter vivianii (Prokaryotes > Bacteria > other Gammaproteobacteria > Acinetobacter)
Derived from the reference map by orthology, which does not show that the pathway is active here.
Class: Metabolism > Xenobiotics biodegradation and metabolism

[Reactions]
- Urea => Urea-1-carboxylate. ATP + Urea + HCO3- <=> ADP + Orthophosphate + Urea-1-carboxylate (R00774, EC 6.3.4.6). Catalysed by urea/guanidine carboxylase: uca (LF296_09220).
- Urea-1-carboxylate => CO2. Urea-1-carboxylate + H2O <=> 2 CO2 + 2 Ammonia (R00005, EC 3.5.1.54). Catalysed by allophanate hydrolase: atzF (LF296_09225).
- ATP + Guanidine + HCO3- <=> ADP + Orthophosphate + Carboxyguanidine (R13626, EC 6.3.4.26). Catalysed by urea/guanidine carboxylase: uca.
